Urate degradation in Talaromyces pinophilus

Class: Purine metabolism. Proteins placed by automatic annotation (unreviewed entries).

Sub-pathway: (S)-allantoin from urate
Step 1 of 3: factor independent urate hydroxylase (EC 1.7.3.3). Genes: TCE0_022f06493 (A0A6V8HF35)
  urate + O2 + H2O = 5-hydroxyisourate + H2O2 [RHEA:21368]
